Gluconeogenesis in Apibacter muscae

Class: Carbohydrate biosynthesis. Proteins placed by automatic annotation (unreviewed entries).

Member: glucose-6-phosphate isomerase (EC 5.3.1.9). Genes: pgi (ETU09_07320, A0A563DBZ3)
  alpha-D-glucose 6-phosphate = beta-D-fructose 6-phosphate [RHEA:11816]
Member: triose-phosphate isomerase (EC 5.3.1.1). Genes: tpiA (ETU09_08395, A0A563D9H1)
  D-glyceraldehyde 3-phosphate = dihydroxyacetone phosphate [RHEA:18585]
Member: phosphoenolpyruvate carboxykinase (ATP) (EC 4.1.1.49). Genes: pckA (ETU09_09790, A0A563D9U7)
  oxaloacetate + ATP = phosphoenolpyruvate + ADP + CO2 [RHEA:18617]
